Guanine degradation in Antrihabitans stalactiti

Class: Purine metabolism. Proteins placed by automatic annotation (unreviewed entries).

Other members. Genes: FGL95_15205 (A0A848KKM9)
